# Biosynthesis of unsaturated fatty acids - Mycetocola zhujimingii
KEGG pathway myl01040
Organism: Mycetocola zhujimingii (Prokaryotes > Bacteria > Actinomycetota > Mycetocola)
Projected from a reference pathway through KEGG orthologs, so not all of it need apply to this organism.
Class: Metabolism > Lipid metabolism

## Reactions
* (6Z,9Z,12Z,15Z,18Z,21Z)-Tetracosahexaenoyl-CoA => (2E,6Z,9Z,12Z,15Z,18Z,21Z)-Tetracosaheptaenoyl-CoA. (6Z,9Z,12Z,15Z,18Z,21Z)-Tetracosahexaenoyl-CoA + Oxygen <=> (2E,6Z,9Z,12Z,15Z,18Z,21Z)-Tetracosaheptaenoyl-CoA + Hydrogen peroxide (R07934, EC 1.3.3.6). Catalysed by acyl-CoA oxidase: C3E77_12315.
* (6Z,9Z,12Z,15Z,18Z)-Tetracosapentaenoyl-CoA => (2E,6Z,9Z,12Z,15Z,18Z)-Tetracosahexaenoyl-CoA. (6Z,9Z,12Z,15Z,18Z)-Tetracosapentaenoyl-CoA + Oxygen <=> (2E,6Z,9Z,12Z,15Z,18Z)-Tetracosahexaenoyl-CoA + Hydrogen peroxide (R07950, EC 1.3.3.6). Catalysed by acyl-CoA oxidase: C3E77_12315.
* Palmitoyl-CoA => Hexadecanoic acid. Palmitoyl-CoA + H2O <=> CoA + Hexadecanoic acid (R01274, EC 3.1.2.20). Catalysed by acyl-CoA thioesterase II: C3E77_08685.
